Triacylglycerol degradation in Bos indicus

Class: Glycerolipid metabolism. Proteins placed by automatic annotation (unreviewed entries).

Member: triacylglycerol lipase (EC 3.1.1.3); hormone-sensitive lipase (EC 3.1.1.79). Genes: LIPE (A0A6P5DAK2)
  a triacylglycerol + H2O = a diacylglycerol + a fatty acid + H(+) [RHEA:12044]
  1-(9Z-octadecenoyl)-glycerol + H2O = glycerol + (9Z)-octadecenoate + H(+) [RHEA:38487]
  1,2,3-tri-(9Z-octadecenoyl)-glycerol + H2O = di-(9Z)-octadecenoylglycerol + (9Z)-octadecenoate + H(+) [RHEA:38575]
  1,2-di-(9Z-octadecenoyl)-glycerol + (9Z)-octadecenoate + H(+) = 1,2,3-tri-(9Z-octadecenoyl)-glycerol + H2O [RHEA:38379]
  2-(9Z-octadecenoyl)-glycerol + H2O = glycerol + (9Z)-octadecenoate + H(+) [RHEA:38491]
  2-(5Z,8Z,11Z,14Z-eicosatetraenoyl)-glycerol + H2O = glycerol + (5Z,8Z,11Z,14Z)-eicosatetraenoate + H(+) [RHEA:26132]
  1-O-hexadecyl-2-acetyl-sn-glycerol + H2O = 1-O-hexadecyl-sn-glycerol + acetate + H(+) [RHEA:38563]
  1,3-di-(9Z-octadecenoyl)-glycerol + H2O = 1-(9Z-octadecenoyl)-glycerol + (9Z)-octadecenoate + H(+) [RHEA:39939]
  a monoacylglycerol + H2O = glycerol + a fatty acid + H(+) [RHEA:15245]
  a diacylglycerol + H2O = a monoacylglycerol + a fatty acid + H(+) [RHEA:32731]
  all-trans-retinyl hexadecanoate + H2O = all-trans-retinol + hexadecanoate + H(+) [RHEA:13933]
  1,2-di-(9Z-octadecenoyl)-glycerol + H2O = (9Z-octadecenoyl)-glycerol + (9Z)-octadecenoate + H(+) [RHEA:38455]
  cholesteryl (9Z-octadecenoate) + H2O = cholesterol + (9Z)-octadecenoate + H(+) [RHEA:33875]
  1,2-di-(9Z-octadecenoyl)-sn-glycerol + H2O = (9Z-octadecenoyl)-glycerol + (9Z)-octadecenoate + H(+) [RHEA:39935]
  2,3-di-(9Z)-octadecenoyl-sn-glycerol + H2O = 2-(9Z-octadecenoyl)-glycerol + (9Z)-octadecenoate + H(+) [RHEA:38383]
  1,2-di-(9Z-octadecenoyl)-glycerol + H2O = 2-(9Z-octadecenoyl)-glycerol + (9Z)-octadecenoate + H(+) [RHEA:38659]
